Organism: Rhodovulum steppense. Proteins placed by automatic annotation (unreviewed entries).

Member: tRNA (guanine(46)-N(7))-methyltransferase (EC 2.1.1.33). Genes: trmB (EV216_12925, A0A4R1YL96)
  guanosine(46) in tRNA + S-adenosyl-L-methionine = N(7)-methylguanosine(46) in tRNA + S-adenosyl-L-homocysteine [RHEA:42708]

Pathway: N(7)-methylguanine-tRNA biosynthesis (trna modification) in Rhodovulum steppense.
